One subsystem of Gut microbiome atlas model msp_1482, a genome-scale metabolic model of unclassified Bacteroides (metagenomic species pangenome msp_1482): 3 reactions.
The model file names no subsystems; reactions are grouped by the subsystem or pathway that their identifiers have in BiGG, VMH, KEGG or MetaCyc, so a group may be only a fragment of its pathway.

reaction | equation | compartment | EC | gene rule | PMID
7,8-Diaminononanoate:carbon-dioxide cyclo-ligase | ATP + CO2 + 7-8-Diaminononanoate → ADP + Phosphate + 3 H+ + Dethiobiotin | cytosol | 6.3.3.3 | - | -
6-Carboxyhexanoyl-CoA:L-alanine C-carboxyhexanoyltransferase | L-Alanine + H+ + Pimeloyl-CoA → CoA + CO2 + 8-Amino-7-oxononanoate | cytosol | 2.3.1.47 | - | -
S-Adenosyl-L-methionine:8-amino-7-oxononanoate aminotransferase | 7-8-Diaminononanoate + S-Adenosyl-4-methylthio-2-oxobutanoate → S-Adenosyl-L-methionine + 8-Amino-7-oxononanoate | cytosol | 2.6.1.62 | - | -

Subsystem: Biotin metabolism